1,4-dihydroxy-2-naphthoate biosynthesis in Macrococcoides canis

Class: Quinol/quinone metabolism. Proteins placed by automatic annotation (unreviewed entries).

Sub-pathway: 1,4-dihydroxy-2-naphthoate from chorismate
Step 2 of 7: 2-succinyl-5-enolpyruvyl-6-hydroxy-3-cyclohexene-1-carboxylic-acid synthase (EC 2.2.1.9). Genes: menD (MCCS_19430, A0A1W7AD81)
  isochorismate + 2-oxoglutarate + H(+) = 5-enolpyruvoyl-6-hydroxy-2-succinyl-cyclohex-3-ene-1-carboxylate + CO2 [RHEA:25593]
Step 3 of 7: 2-succinyl-6-hydroxy-2,4-cyclohexadiene-1-carboxylate synthase (EC 4.2.99.20). Genes: menH (MCCS_19420, A0A1W7AD69)
  5-enolpyruvoyl-6-hydroxy-2-succinyl-cyclohex-3-ene-1-carboxylate = (1R,6R)-6-hydroxy-2-succinyl-cyclohexa-2,4-diene-1-carboxylate + pyruvate [RHEA:25597]
Step 5 of 7: o-succinylbenzoate--CoA ligase (EC 6.2.1.26). Genes: menE (MCCS_19400, A0A1W7AD87)
  2-succinylbenzoate + ATP + CoA = 2-succinylbenzoyl-CoA + AMP + diphosphate [RHEA:17009]
Step 6 of 7: 1,4-dihydroxy-2-naphthoyl-CoA synthase (EC 4.1.3.36). Genes: menB (MCCS_19410, A0A1W7ADR5)
  2-succinylbenzoyl-CoA + H(+) = 1,4-dihydroxy-2-naphthoyl-CoA + H2O [RHEA:26562]
